Organism: Petunia axillaris
Source: MapMan bin assignment (PLAZA 5.0)

Threonylcarbamoyl-AMP synthase (2):
Peaxi162Scf00270g00828 Peaxi162Scf00420g00560

KEOPS/EKC threonylcarbamoyl-AMP synthase complex (3):
Peaxi162Scf00108g01317, Peaxi162Scf00740g00131, Peaxi162Scf00783g00122

Mitochondrial tRNA threonylcarbamoyl transferase (1):
Peaxi162Scf00959g00124

TRNA (2):
Peaxi162Scf00113g00085, Peaxi162Scf00532g00051

MapMan bin: RNA processing > RNA modification > N6-threonylcarbamoylation
Identifier: 16.5.2
Parent bin: RNA processing > RNA modification
Child terms with annotated genes: RNA processing > RNA modification > N6-threonylcarbamoylation > threonylcarbamoyl-AMP synthase (SUA5) (2); RNA processing > RNA modification > N6-threonylcarbamoylation > KEOPS/EKC threonylcarbamoyl-AMP synthase complex (3); RNA processing > RNA modification > N6-threonylcarbamoylation > mitochondrial tRNA threonylcarbamoyl transferase (1); RNA processing > RNA modification > N6-threonylcarbamoylation > tRNA adenine-N6-methyltransferase (2)
